One subsystem of EMBL GEMs Spirochaeta lutea JC230, a genome-scale metabolic model of Spirochaeta lutea JC230: 3 reactions and 2 genes.
The model file names no subsystems; reactions are grouped by the subsystem or pathway that their identifiers have in BiGG, VMH, KEGG or MetaCyc, so a group may be only a fragment of its pathway.

reaction | equation | compartment | EC | gene rule | PMID
Fatty acid  CoA ligase  hexadecanoate | ATP + CoA + Hexadecanoate (n-C16:0) → AMP + Palmitoyl-CoA (n-C16:0CoA) + Diphosphate | cytosol | 6.2.1.3 | WP_037547205.1 or WP_052078839.1 | -
Fatty acid  CoA ligase  hexadecenoate | ATP + CoA + Hexadecenoate (n-C16:1) → AMP + Hexadecenoyl-CoA (n-C16:1CoA) + Diphosphate | cytosol | - | WP_052078839.1 | -
Fatty acid  CoA ligase  octadecenoate | ATP + CoA + Octadecenoate (n-C18:1) → AMP + Octadecenoyl-CoA (n-C18:1CoA) + Diphosphate | cytosol | - | WP_052078839.1 | -

Subsystem: Fatty acid activation